Phytic acid biosynthesis (lipid-independent)

Organism: Ananas comosus
Source: Plant Reactome R-ACO-1119434; GO: obsolete myo-inositol hexakisphosphate biosynthetic process, lipid-independent (GO:0033548)

Inferred computationally, by protein orthology, from the curated rice pathway; names of forms and residue numbers follow that pathway's proteins.

Parent pathway: Phytic acid biosynthesis

Steps, following the curated links (steps without a link are placed after those that make their inputs):

Step 1: Conversion of InsP3 into InsP4
Inputs: I(3,4,6)P3 + ATP
Outputs: I(3,4,5,6)P4 + ADP
Takes place in: cytosol
Catalysed by: ITPK, inositol-1,3,4-trisphosphate 5-kinase activity (EC 2.7.1.159)
Where:
  I(3,4,6)P3 = 1D-myo-inositol 3,4,6-trisphosphate
  I(3,4,5,6)P4 = 1D-myo-inositol 3,4,5,6-tetrakisphosphate(8-)
  ITPK = any of Homologues of ITPK1, Homologues of ITPK5, Aco004768.1.path1
  Homologues of ITPK1 = any of Aco015881.1.path1, Aco000274.1.path1
  Homologues of ITPK5 = any of LOC109707014, LOC109715880
Leads to: step 2

Step 2: Conversion of InsP4 into InsP5
Inputs: I(3,4,5,6)P4 + ATP
Outputs: I(1,3,4,5,6)P5 + ADP
Takes place in: cytosol
Catalysed by: ITPK, inositol-3,4,5,6-tetrakisphosphate 1-kinase activity (EC 2.7.1.134)
Where:
  I(1,3,4,5,6)P5 = myo-inositol 1,3,4,5,6-pentakisphosphate(10-)

Step 3: Conversion of Glu-6P into Inositol-3P
Inputs: Glc6P
Outputs: I3P
Takes place in: cytosol
Catalysed by: LOC109721343, inositol-3-phosphate synthase activity (EC 5.5.1.4)
Where:
  Glc6P = D-glucopyranose 6-phosphate
  I3P = 1D-myo-inositol 3-phosphate

Step 4: Conversion of Inositol-3P into Myo-Inositol
Inputs: I3P + H2O
Outputs: Ins + Pi
Takes place in: cytosol
Catalysed by: Aco004813.1.path1, inositol monophosphate 1-phosphatase activity (EC 3.1.3.25)
Where:
  Ins = myo-inositol

Participating genes (7): Aco000274.1.path1, Aco004768.1.path1, Aco004813.1.path1, Aco015881.1.path1, LOC109707014, LOC109715880, LOC109721343